Siroheme biosynthesis in Sphingomonas jatrophae

Class: Porphyrin-containing compound metabolism. Proteins placed by automatic annotation (unreviewed entries).

Sub-pathway: sirohydrochlorin from precorrin-2
Step 1 of 1: precorrin-2 dehydrogenase (EC 1.3.1.76). Genes: SAMN05192580_3064 (A0A1I6LP62)
  precorrin-2 + NAD(+) = sirohydrochlorin + NADH + 2 H(+) [RHEA:15613]

Not placed at a step:
Other members. Genes: SAMN05192580_0866 (A0A1I6JTR9)
